Purine nucleoside salvage in Pelagibacterium luteolum

Class: Purine metabolism. Proteins placed by automatic annotation (unreviewed entries).

Other members. Genes: SAMN04487974_104211 (A0A1G7VLM6)
